MapMan bin: Carbohydrate metabolism > plastidial glycolysis > phosphoglycerate mutase
Species: Solanum lycopersicum
Database: MapMan bin assignment (MapMan store resource 539)
Identifier: 3.12.6
Parent bin: Carbohydrate metabolism > plastidial glycolysis

Genes assigned to this bin (2):
- LOC101265817 (2,3-bisphosphoglycerate-dependent phosphoglycerate mutase 1)
- Solyc04g072800
